Ubiquinone biosynthesis in Francisella tularensis subsp. tularensis SCHU S4

Class: Cofactor biosynthesis. Proteins placed by automatic annotation (unreviewed entries).

Member: 3-demethylubiquinol 3-O-methyltransferase (EC 2.1.1.64); 2-polyprenyl-6-hydroxyphenol methylase (EC 2.1.1.222). Genes: ubiG (FTT_1590c, Q5NEN4)
  a 3-demethylubiquinol + S-adenosyl-L-methionine = a ubiquinol + S-adenosyl-L-homocysteine + H(+) [RHEA:44380]
  a 3-(all-trans-polyprenyl)benzene-1,2-diol + S-adenosyl-L-methionine = a 2-methoxy-6-(all-trans-polyprenyl)phenol + S-adenosyl-L-homocysteine + H(+) [RHEA:31411]
Other members. Genes: ubiB (FTT_1298, Q5NFD9), ubiH (FTT_1218c, Q5NFL6), visC (FTT_1217c, Q5NFL7), ubiK (FTT_0045, Q5NIM1)
